Phosphatidylethanolamine biosynthesis in Caldichromatium japonicum

Class: Phospholipid metabolism. Proteins placed by automatic annotation (unreviewed entries).

Sub-pathway: phosphatidylethanolamine from CDP-diacylglycerol
Step 2 of 2: phosphatidylserine decarboxylase (EC 4.1.1.65). Genes: psd (GWK36_04205, A0A6G7VBS5)
  a 1,2-diacyl-sn-glycero-3-phospho-L-serine + H(+) = a 1,2-diacyl-sn-glycero-3-phosphoethanolamine + CO2 [RHEA:20828]
